Organism: Musa acuminata
Source: MapMan bin assignment (PLAZA 5.0)

Genes assigned to this bin (11):
Ma05_g15730 Ma09_g20990 Ma10_g08300 Ma03_g09480 Ma03_g03500 Ma04_g32430 Ma11_g12010 Ma02_g05620 Ma09_g17110 Ma10_g08290 Ma08_g14670

MapMan bin: Solute transport > carrier-mediated transport > BART superfamily > AEC family > auxin transporter (PILS)
Identifier: 24.2.5.2.2
Parent bin: Solute transport > carrier-mediated transport > BART superfamily > AEC family
